One subsystem of AGORA2 Oribacterium sinus F0268, a genome-scale metabolic model of Oribacterium sinus F0268, version 2.01: 11 reactions and 12 genes.
Reactions are grouped by the subsystem they have in other AGORA2 strains.

- D-Fructose 1-phosphate <-> Dihydroxyacetone phosphate + D-Glyceraldehyde in the cytoplasm. D-Fructose 1-Phosphate D-Glyceraldehyde-3-Phosphate-Lyase (EC 4.1.2.13), encoded by g.2530.peg.1211 or g.2530.peg.519.
- L-Fuculose 1-phosphate <-> Dihydroxyacetone phosphate + (S)-lactaldehyde in the cytoplasm. L-fuculose 1-phosphate aldolase (EC 4.1.2.17), encoded by g.2530.peg.232.
- ATP + D-Glyceraldehyde -> ADP + Glyceraldehyde 3-phosphate + H+ in the cytoplasm. Triokinase (EC 2.7.1.28), encoded by g.2530.peg.1004.
- L-fucose <-> L-fuculose in the cytoplasm. L-fucose isomerase (EC 5.3.1.25), encoded by g.2530.peg.72.
- ATP + L-fuculose -> ADP + L-Fuculose 1-phosphate + H+ in the cytoplasm. L-fuculokinase (EC 2.7.1.51), encoded by g.2530.peg.480.
- ATP + L-fucose -> ADP + L-Fucose 1-phosphate + H+ in the cytoplasm. Fucokinase (EC 2.7.1.52), encoded by g.2530.peg.288.
- H2O + mannotriose (beta-1,4) <-> D-Galactose + Melibiose in the cytoplasm. Alpha-galactosidase (EC 3.2.1.22), encoded by g.2530.peg.1753 or g.2530.peg.1139.
- D-Mannose 1-phosphate <-> D-Mannose 6-phosphate in the cytoplasm. Phosphomannomutase (EC 5.4.2.8), encoded by g.2530.peg.1652.
- D-Mannose 6-phosphate <-> D-Fructose 6-phosphate in the cytoplasm. Mannose-6-Phosphate Isomerase (EC 5.3.1.8), encoded by g.2530.peg.117.
- D-glucose <-> D-Fructose in the cytoplasm. xylose isomerase (EC 5.3.1.5), encoded by g.2530.peg.1901.
- ATP + D-Fructose -> ADP + D-Fructose 6-phosphate + H+ in the cytoplasm. Hexokinase (D-Fructose:ATP) (EC 2.7.1.1, 2.7.1.4), no gene assigned.

Subsystem: Fructose and mannose metabolism